A KEGG organism pathway
Organism: Chania multitudinisentens (Prokaryotes > Bacteria > Enterobacteria > Chania)
Genes are placed on KEGG's reference pathway by orthology. The organism may not use every step.

Interactions and regulation (reference wiring, genes placed by orthology)
Z042_21975 [ompF]/Z042_24815 [ompF] activates beta-Lactam antibiotics.
beta-Lactam antibiotics inhibits mrcA, Z042_19565 [mrdA], Z042_17530 [ftsI] and the complex of Z042_19015 [acrB]/Z042_21880 [acrB] + Z042_19020 [acrA]/Z042_21875 [acrA] + Z042_13765 [tolC]/Z042_05740 [oprM]/Z042_06350 [oprM].
beta-Lactam antibiotics indirectly activates ampG and oppB group (oppB, oppD, Z042_00035 [oppA], Z042_00400 [oppA], Z042_00390 [oppC], Z042_00380 [oppF]).
oppB group indirectly activates Z042_01250 [nagZ]/Z042_23525 [nagZ].
ampG indirectly activates Z042_01250 [nagZ]/Z042_23525 [nagZ].
Z042_24450 [penP] inhibits beta-Lactam antibiotics.

Genes
Z042_21975: porin [K09476]
Z042_24815: hypothetical protein [K09476]
ampG (Z042_18875): muropeptide transporter [K08218]
Z042_01250: glycosyl hydrolase [K01207; EC 3.2.1.52]
Z042_23525: beta-hexosaminidase [K01207; EC 3.2.1.52]
Z042_00035: peptide ABC transporter substrate-binding protein [K15580]
Z042_00400: peptide ABC transporter substrate-binding protein [K15580]
oppB (Z042_00395): oligopeptide transporter permease [K15581]
Z042_00390: peptide ABC transporter permease [K15582]
oppD (Z042_00385): oligopeptide transporter ATP-binding component [K15583]
Z042_00380: peptide ABC transporter ATP-binding protein [K10823]
Z042_24450: beta-lactamase [K17836; EC 3.5.2.6]
Z042_07220: hypothetical protein [K18148]
Z042_19020: multidrug transporter [K03585]
Z042_21875: hemolysin secretion protein D [K03585]
Z042_19015: multidrug transporter [K18138]
Z042_21880: multidrug RND transporter [K18138]
Z042_05740: transporter [K18139]
Z042_06350: RND transporter [K18139]
Z042_13765: transporter [K12340]
mrcA (Z042_10215): penicillin-binding protein 1A [K05366; EC 2.4.99.28, 3.4.16.4]
Z042_19565: penicillin-binding protein 2 [K05515; EC 3.4.16.4]
Z042_17530: cell division protein FtsI [K03587; EC 3.4.16.4]

This pathway is beta-Lactam resistance - Chania multitudinisentens.
KEGG pathway sfo01501
Class: Human Diseases > Drug resistance: antimicrobial

The beta-lactam antibiotics are the most widely used group of antibiotics, which exert their effect by interfering with the structural crosslinking of peptidoglycans in bacterial cell walls. Over the past decades, a rapid increase in the number of beta-lactam-resistant clinical isolates is observed. Bacterial resistance to beta-lactam antibiotics can be achieved by any of the following strategies: producing inactivating enzymes called beta-lactamases, altering the beta-lactam targets of penicillin-binding proteins (PBPs), reducing transport of beta-lactams into the periplasmic space via changes in porins, and using the mechanisms for exclusion of beta-lactams by way of efflux pumps. Resistance may result from intrinsic properties of organisms, through gene mutations, and through plasmid- and transposon-specified genes.
